Lipid A biosynthesis in Janibacter indicus YFY001

Genome GCF_001889125.1 (Actinomycetota); 1 of 9 orthologous groups present.

- LpxP, Palmitoleoyl-ACP: Kdo2-lipid-IV acyltransferase (COG1560; EC 2.3.1.242): ASJ30_RS07285 (WP_072624513.1, 315 aa)
  (9Z)-hexadecenoyl-[ACP] + alpha-Kdo-(2->4)-alpha-Kdo-(2->6)-lipid IVA (E. coli) = (9Z)-hexadecenoyl-(Kdo)2-lipid IVA (E. coli) + holo-[ACP]
Not found in this genome: LpxA (COG1043), LpxC (COG0774), LpxD (COG1044), LpxB (COG0763), LpxK (COG1663), KdsA (COG2877), KdsB (COG1212), KdtA (COG1519)
